A KEGG organism pathway
Organism: Orrella daihaiensis (Prokaryotes > Bacteria > Betaproteobacteria > Orrella)
Projected from a reference pathway through KEGG orthologs, so not all of it need apply to this organism.
Only part of this genome's gene assignments is listed here.

Reaction sequence 1
1) Phosphatidate => CDP-diacylglycerol. CTP + Phosphatidate <=> Diphosphate + CDP-diacylglycerol (R01799, EC 2.7.7.41). Catalysed by phosphatidate cytidylyltransferase: DHf2319_07655.
2) CDP-diacylglycerol => Phosphatidylserine. CDP-diacylglycerol + L-Serine <=> CMP + Phosphatidylserine (R01800, EC 2.7.8.8). Catalysed by CDP-diacylglycerol---serine O-phosphatidyltransferase: pssA (DHf2319_03600).
3) Phosphatidylserine => Phosphatidylethanolamine. Phosphatidylserine <=> Phosphatidylethanolamine + CO2 (R02055, EC 4.1.1.65). Catalysed by phosphatidylserine decarboxylase: DHf2319_03595.

Further reactions
1,2-Diacyl-sn-glycerol => Phosphatidate. ATP + 1,2-Diacyl-sn-glycerol <=> ADP + Phosphatidate (R02240, EC 2.7.1.107). Catalysed by diacylglycerol kinase (ATP): DHf2319_02445.
sn-Glycero-3-phosphocholine => sn-Glycerol 3-phosphate + Choline. sn-Glycero-3-phosphocholine + H2O <=> Choline + sn-Glycerol 3-phosphate (R01030, EC 3.1.4.46). Catalysed by glycerophosphoryl diester phosphodiesterase: glpQ (DHf2319_10355), glpQ (DHf2319_10445).
sn-Glycerol 3-phosphate <=> Glycerone phosphate. sn-Glycerol 3-phosphate + NAD+ <=> Glycerone phosphate + NADH + H+ (R00842, EC 1.1.1.94). Catalysed by glycerol-3-phosphate dehydrogenase (NAD(P)+): DHf2319_01510.
1-Acyl-sn-glycerol 3-phosphate => Phosphatidate. Phosphatidate + CoA <=> 1-Acyl-sn-glycerol 3-phosphate + Acyl-CoA (R02241, EC 2.3.1.51). Catalysed by 1-acyl-sn-glycerol-3-phosphate acyltransferase: DHf2319_11005, DHf2319_12235.
sn-Glycerol 3-phosphate <=> Glycerone phosphate. sn-Glycerol 3-phosphate + NADP+ <=> Glycerone phosphate + NADPH + H+ (R00844, EC 1.1.1.94). Catalysed by glycerol-3-phosphate dehydrogenase (NAD(P)+): DHf2319_01510.
sn-Glycerol 3-phosphate <=> Glycerone phosphate. sn-Glycerol 3-phosphate + FAD <=> Glycerone phosphate + FADH2 (R00848, EC 1.1.5.3). Catalysed by glycerol-3-phosphate dehydrogenase: DHf2319_12690.
sn-Glycerol 3-phosphate => 1-Acyl-sn-glycerol 3-phosphate. Acyl phosphate + sn-Glycerol 3-phosphate <=> 1-Acyl-sn-glycerol 3-phosphate + Orthophosphate (R12241, EC 2.3.1.275). Catalysed by acyl phosphate:glycerol-3-phosphate acyltransferase: plsY (DHf2319_07285).
sn-Glycero-3-phosphoethanolamine => Ethanolamine + sn-Glycerol 3-phosphate. sn-Glycero-3-phosphoethanolamine + H2O <=> Ethanolamine + sn-Glycerol 3-phosphate (R01470, EC 3.1.4.46). Catalysed by glycerophosphoryl diester phosphodiesterase: glpQ.
CDP-diacylglycerol => Phosphatidylglycerophosphate. CDP-diacylglycerol + sn-Glycerol 3-phosphate <=> CMP + Phosphatidylglycerophosphate (R01801, EC 2.7.8.5). Catalysed by CDP-diacylglycerol---glycerol-3-phosphate 3-phosphatidyltransferase: pgsA (DHf2319_04750).
Phosphatidylglycerophosphate => Phosphatidylglycerol. Phosphatidylglycerophosphate + H2O <=> Phosphatidylglycerol + Orthophosphate (R02029, EC 3.1.3.27). Catalysed by phosphatidylglycerophosphatase A: DHf2319_02430.
Phosphatidylglycerol => Cardiolipin. 2 Phosphatidylglycerol <=> Cardiolipin + Glycerol (R07390, EC 2.7.8.-). Catalysed by cardiolipin synthase A/B: cls (DHf2319_04385).

This pathway is Glycerophospholipid metabolism - Orrella daihaiensis.
KEGG pathway odh00564
Class: Metabolism > Lipid metabolism

Modules complete in this genome
Phosphatidylethanolamine (PE) biosynthesis, PA => PS => PE (M00093)
